Pathway: Aminobenzoate degradation - Rhodanobacter denitrificans
KEGG pathway rhd00627
Organism: Rhodanobacter denitrificans (Prokaryotes > Bacteria > other Gammaproteobacteria > Rhodanobacter)
Derived from the reference map by orthology, which does not show that the pathway is active here.
Class: Metabolism > Xenobiotics biodegradation and metabolism

## Reactions
  Benzoyl phosphate => Benzoate. Benzoyl phosphate + H2O <=> Benzoate + Orthophosphate (R01421, EC 3.6.1.7). Catalysed by acylphosphatase: R2APBS1_0946.
  Benzonitrile => Benzoate. Benzonitrile + 2 H2O <=> Benzoate + Ammonia (R05591, EC 3.5.5.1). Catalysed by nitrilase: R2APBS1_1701.
  Benzamide => Benzoate. Benzamide + H2O <=> Benzoate + Ammonia (R05590, EC 3.5.1.4). Catalysed by amidase: R2APBS1_1007.
